A KEGG organism pathway
Organism: Teichococcus cervicalis (Prokaryotes > Bacteria > Alphaproteobacteria > Roseomonas)
Genes are placed on KEGG's reference pathway by orthology. The organism may not use every step.

Genes:
* recJ (PFY06_07330): single-stranded-DNA-specific exonuclease RecJ [K07462; EC 3.1.-.-]
* ssb (PFY06_10215): single-stranded DNA-binding protein [K03111]
* recF (PFY06_02975): DNA replication/repair protein RecF [K03629]
* recO (PFY06_11570): DNA repair protein RecO [K03584]
* recR (PFY06_01410): recombination mediator RecR [K06187]
* recA (PFY06_10690): recombinase RecA [K03553]
* polA (PFY06_00355): DNA polymerase I [K02335; EC 2.7.7.7]
* ruvA (PFY06_11765): Holliday junction branch migration protein RuvA [K03550]
* ruvB (PFY06_11760): Holliday junction branch migration DNA helicase RuvB [K03551; EC 5.6.2.4]
* ruvC (PFY06_11770): crossover junction endodeoxyribonuclease RuvC [K01159; EC 3.1.21.10]
* recG (PFY06_09810): ATP-dependent DNA helicase RecG [K03655; EC 5.6.2.4]
* dnaE (PFY06_12470): DNA polymerase III subunit alpha [K02337; EC 2.7.7.7]
* dnaN (PFY06_03010): DNA polymerase III subunit beta [K02338; EC 2.7.7.7]
* PFY06_01420: DNA polymerase III subunit gamma/tau [K02343; EC 2.7.7.7]
* PFY06_09745: DNA polymerase III subunit delta' [K02341; EC 2.7.7.7]
* PFY06_19140: 3'-5' exonuclease [K02342; EC 2.7.7.7]
* dnaQ (PFY06_12325): DNA polymerase III subunit epsilon [K02342; EC 2.7.7.7]
* PFY06_03395: DNA polymerase III subunit chi [K02339; EC 2.7.7.7]
* PFY06_05300: primosomal protein N' [K04066; EC 5.6.2.4]

The pathway described above: Homologous recombination - Teichococcus cervicalis
KEGG pathway rcv03440
Class: Genetic Information Processing > Replication and repair

Homologous recombination (HR) is essential for the accurate repair of DNA double-strand breaks (DSBs), potentially lethal lesions. HR takes place in the late S-G2 phase of the cell cycle and involves the generation of a single-stranded region of DNA, followed by strand invasion, formation of a Holliday junction, DNA synthesis using the intact strand as a template, branch migration and resolution. It is investigated that RecA/Rad51 family proteins play a central role. The breast cancer susceptibility protein Brca2 and the RecQ helicase BLM (Bloom syndrome mutated) are tumor suppressors that maintain genome integrity, at least in part, through HR.
